A KEGG organism pathway
Organism: Enterococcus faecium Aus0085 (Prokaryotes > Bacteria > Bacilli > Enterococcus)
Projected from a reference pathway through KEGG orthologs, so not all of it need apply to this organism.

Genes:
* EFAU085_02900: pyridine nucleotide-disulfide family oxidoreductase [K03885; EC 1.6.5.9]
* atpA (EFAU085_02084): ATP synthase F1, alpha subunit [K02111; EC 7.1.2.2, 7.2.2.1]
* atpD (EFAU085_02082): ATP synthase F1, beta subunit [K02112; EC 7.1.2.2, 7.2.2.1]
* atpG (EFAU085_02083): ATP synthase F1, gamma subunit [K02115]
* atpH (EFAU085_02085): ATP synthase F1, delta subunit [K02113]
* atpC (EFAU085_02081): ATP synthase F1, epsilon subunit [K02114]
* atpB (EFAU085_02088): ATP synthase subunit C [K02108]
* atpF (EFAU085_02086): ATP synthase F0, B subunit [K02109]
* atpE (EFAU085_02087): ATP synthase F0, C subunit [K02110]
* ntpA (EFAU085_02121): V-type ATP synthase subunit A [K02117; EC 7.1.2.2, 7.2.2.1]
* EFAU085_02120: V-type ATP synthase subunit B [K02118]
* ntpC (EFAU085_02123): V-type ATPase subunit C [K02119]
* ntpD (EFAU085_02119): V-type ATP synthase subunit D [K02120]
* ntpE (EFAU085_02124): V-type ATPase subunit E [K02121]
* ntpG (EFAU085_02122): V-type ATP synthase subunit G [K02122]
* EFAU085_02127: hypothetical protein [K02107]
* ntpI (EFAU085_02126): V-type ATP synthase subunit I [K02123]
* ntpK (EFAU085_02125): V-type ATP synthase subunit K [K02124]
* ppaC (EFAU085_01175): manganese-dependent inorganic pyrophosphatase [K15986; EC 3.6.1.1]

The pathway described above: Oxidative phosphorylation - Enterococcus faecium Aus0085
KEGG pathway efau00190
Class: Metabolism > Energy metabolism

Modules complete in this genome:
* F-type ATPase, prokaryotes and chloroplasts (M00157)
* V/A-type ATPase, prokaryotes (M00159)
